Organism: Alteromonas confluentis. Proteins placed by automatic annotation (unreviewed entries).

Member: D-alanine--D-alanine ligase (EC 6.3.2.4). Genes: ddl (BFC18_09225, A0A1E7ZCZ6)
  2 D-alanine + ATP = D-alanyl-D-alanine + ADP + phosphate + H(+) [RHEA:11224]
Member: UDP-N-acetylmuramate dehydrogenase (EC 1.3.1.98). Genes: murB (BFC18_10155, A0A1E7ZC76)
  UDP-N-acetyl-alpha-D-muramate + NADP(+) = UDP-N-acetyl-3-O-(1-carboxyvinyl)-alpha-D-glucosamine + NADPH + H(+) [RHEA:12248]
Member: UDP-N-acetylmuramoyl-L-alanine--D-glutamate ligase (EC 6.3.2.9). Genes: murD (BFC18_09205, A0A1E7ZCU9)
  UDP-N-acetyl-alpha-D-muramoyl-L-alanine + D-glutamate + ATP = UDP-N-acetyl-alpha-D-muramoyl-L-alanyl-D-glutamate + ADP + phosphate + H(+) [RHEA:16429]
Member: UDP-N-acetylglucosamine 1-carboxyvinyltransferase (EC 2.5.1.7). Genes: murA (BFC18_05395, A0A1E7ZF37)
  phosphoenolpyruvate + UDP-N-acetyl-alpha-D-glucosamine = UDP-N-acetyl-3-O-(1-carboxyvinyl)-alpha-D-glucosamine + phosphate [RHEA:18681]
Member: UDP-N-acetylmuramate--L-alanine ligase (EC 6.3.2.8). Genes: murC (BFC18_09220, A0A1E7ZCS3)
  UDP-N-acetyl-alpha-D-muramate + L-alanine + ATP = UDP-N-acetyl-alpha-D-muramoyl-L-alanine + ADP + phosphate + H(+) [RHEA:23372]
Member: peptidoglycan glycosyltransferase (EC 2.4.99.28). Genes: BFC18_16805 (A0A1E7Z885), BFC18_16520 (A0A1E7Z897), ftsW (BFC18_09210, A0A1E7ZCX8), mrdB (BFC18_06730, A0A1E7ZEG8)
  [GlcNAc-(1->4)-Mur2Ac(oyl-L-Ala-gamma-D-Glu-L-Lys-D-Ala-D-Ala)](n)-di-trans,octa-cis-undecaprenyl diphosphate + beta-D-GlcNAc-(1->4)-Mur2Ac(oyl-L-Ala-gamma-D-Glu-L-Lys-D-Ala-D-Ala)-di-trans,octa-cis-undecaprenyl diphosphate = [GlcNAc-(1->4)-Mur2Ac(oyl-L-Ala-gamma-D-Glu-L-Lys-D-Ala-D-Ala)](n+1)-di-trans,octa-cis-undecaprenyl diphosphate + di-trans,octa-cis-undecaprenyl diphosphate + H(+) [RHEA:23708]
Member: UDP-N-acetylmuramoyl-tripeptide--D-alanyl-D-alanine ligase (EC 6.3.2.10). Genes: murF (BFC18_09195, A0A1E7ZCT5)
  D-alanyl-D-alanine + UDP-N-acetyl-alpha-D-muramoyl-L-alanyl-gamma-D-glutamyl-meso-2,6-diaminopimelate + ATP = UDP-N-acetyl-alpha-D-muramoyl-L-alanyl-gamma-D-glutamyl-meso-2,6-diaminopimeloyl-D-alanyl-D-alanine + ADP + phosphate + H(+) [RHEA:28374]
Member: phospho-N-acetylmuramoyl-pentapeptide-transferase (EC 2.7.8.13). Genes: mraY (BFC18_09200, A0A1E7ZCT4)
  UDP-N-acetyl-alpha-D-muramoyl-L-alanyl-gamma-D-glutamyl-meso-2,6-diaminopimeloyl-D-alanyl-D-alanine + di-trans,octa-cis-undecaprenyl phosphate = di-trans,octa-cis-undecaprenyl diphospho-N-acetyl-alpha-D-muramoyl-L-alanyl-D-glutamyl-meso-2,6-diaminopimeloyl-D-alanyl-D-alanine + UMP [RHEA:28386]
Member: undecaprenyldiphospho-muramoylpentapeptide beta-N-acetylglucosaminyltransferase (EC 2.4.1.227). Genes: murG (BFC18_09215, A0A1E7ZCZ0)
  di-trans,octa-cis-undecaprenyl diphospho-N-acetyl-alpha-D-muramoyl-L-alanyl-D-glutamyl-meso-2,6-diaminopimeloyl-D-alanyl-D-alanine + UDP-N-acetyl-alpha-D-glucosamine = di-trans,octa-cis-undecaprenyl diphospho-[N-acetyl-alpha-D-glucosaminyl-(1->4)]-N-acetyl-alpha-D-muramoyl-L-alanyl-D-glutamyl-meso-2,6-diaminopimeloyl-D-alanyl-D-alanine + UDP + H(+) [RHEA:31227]
Other members. Genes: murJ (BFC18_17470, A0A1E7Z7Z1), ftsI (BFC18_09185, A0A1E7ZCR6), murE (BFC18_09190, A0A1E7ZCS8), mrdA (BFC18_06725, A0A1E7ZEB7), BFC18_06740 (A0A1E7ZEI5)

Pathway: peptidoglycan biosynthesis (cell wall biogenesis) in Alteromonas confluentis.
